Bladder cancer - Miniopterus natalensis (Natal long-fingered bat)
KEGG pathway mna05219
Organism: Miniopterus natalensis (Natal long-fingered bat) (Eukaryotes > Animals > Mammals > Chiroptera)
Derived from the reference map by orthology, which does not show that the pathway is active here.
Class: Human Diseases > Cancer: specific types

The urothelium covers the luminal surface of almost the entire urinary tract, extending from the renal pelvis, through the ureter and bladder, to the proximal urethra. The majority of urothelial carcinoma are bladder carcinomas, and urothelial carcinomas of the renal pelvis and ureter account for only approximately 7% of the total. Urothelial tumours arise and evolve through divergent phenotypic pathways. Some tumours progress from urothelial hyperplasia to low-grade non-invasive superficial papillary tumours. More aggressive variants arise either from flat, high-grade carcinoma in situ (CIS) and progress to invasive tumours, or they arise de novo as invasive tumours. Low-grade papillary tumors frequently show a constitutive activation of the receptor tyrosine kinase-Ras pathway, exhibiting activating mutations in the HRAS and fibroblast growth factor receptor 3 (FGFR3) genes. In contrast, CIS and invasive tumors frequently show alterations in the TP53 and RB genes and pathways. Invasion and metastases are promoted by several factors that alter the tumour microenvironment, including the aberrant expression of E-cadherins (E-cad), matrix metalloproteinases (MMPs), angiogenic factors such as vascular endothelial growth factor (VEGF).

Interactions and regulation (reference wiring, genes placed by orthology):
  HRAS activates BRAF/RAF1/ARAF.
  BRAF/RAF1/ARAF activates MAP2K1/MAP2K2 by phosphorylation.
  MAP2K1/MAP2K2 activates MAPK1/MAPK3 by phosphorylation.
  MAPK1/MAPK3 activates RPS6KA5 by phosphorylation.
  FGFR3 acts indirectly on HRAS/KRAS/NRAS.
  HRAS/KRAS/NRAS activates BRAF/RAF1/ARAF.
  107545083 [RASSF1] has lost its interaction with HRAS/KRAS/NRAS.
  DAPK3/DAPK2/DAPK1 has lost its interaction with MAPK1/MAPK3.
  MDM2 inhibits TP53/107538830 [TP53].
  CDKN1A has lost its interaction with the complex of CDK4 + CCND1.
  The complex of CDK4 + CCND1 phosphorylates RB1.
  E2F1/E2F2/E2F3 dissociates from RB1.
  EGF activates ERBB2 and EGFR.

Genes:
  TYMP (107536035): thymidine phosphorylase [K00758; EC 2.4.2.4]
  MMP1 (107532387): interstitial collagenase [K01388; EC 3.4.24.7]
  MMP2 (107543503): 72 kDa type IV collagenase [K01398; EC 3.4.24.24]
  MMP9 (107530893): matrix metalloproteinase-9 [K01403; EC 3.4.24.35]
  CDK4 (107546223): cyclin-dependent kinase 4 [K02089; EC 2.7.11.22]
  HRAS (107542351): GTPase HRas isoform X1 [K02833]
  EGF (107534373): pro-epidermal growth factor [K04357]
  EGFR (107525996): epidermal growth factor receptor isoform X1 [K04361; EC 2.7.10.1]
  BRAF (107531103): serine/threonine-protein kinase B-raf isoform X1 [K04365; EC 2.7.11.1]
  RAF1 (107534729): RAF proto-oncogene serine/threonine-protein kinase [K04366; EC 2.7.11.1]
  MAP2K1 (107533801): dual specificity mitogen-activated protein kinase kinase 1 [K04368; EC 2.7.12.2]
  MAP2K2 (107525695): dual specificity mitogen-activated protein kinase kinase 2 [K04369; EC 2.7.12.2]
  MAPK1 (107530451): mitogen-activated protein kinase 1 [K04371; EC 2.7.11.24]
  MAPK3 (107541504): LOW QUALITY PROTEIN: mitogen-activated protein kinase 3 [K04371; EC 2.7.11.24]
  MYC (107539494): myc proto-oncogene protein [K04377]
  RPS6KA5 (107531586): LOW QUALITY PROTEIN: ribosomal protein S6 kinase alpha-5 [K04445; EC 2.7.11.1]
  107538830: LOW QUALITY PROTEIN: cellular tumor antigen p53-like [K04451]
  TP53 (107544572): cellular tumor antigen p53 [K04451]
  CCND1 (107537434): G1/S-specific cyclin-D1 [K04503]
  ERBB2 (107529006): receptor tyrosine-protein kinase erbB-2 [K05083; EC 2.7.10.1]
  FGFR3 (107524118): fibroblast growth factor receptor 3 [K05094; EC 2.7.10.1]
  VEGFA (107536886): vascular endothelial growth factor A isoform X1 [K05448]
  CDH1 (107527895): cadherin-1 [K05689]
  SRC (107542143): proto-oncogene tyrosine-protein kinase Src [K05704; EC 2.7.10.2]
  RB1 (107531399): retinoblastoma-associated protein isoform X1 [K06618]
  E2F3 (107539632): transcription factor E2F3 isoform X1 [K06620]
  CDKN1A (107545578): cyclin-dependent kinase inhibitor 1 [K06625]
  MDM2 (107526860): E3 ubiquitin-protein ligase Mdm2 isoform X1 [K06643; EC 2.3.2.27]
  KRAS (107525258): GTPase KRas [K07827]
  NRAS (107545303): GTPase NRas [K07828]
  HBEGF (107538002): proheparin-binding EGF-like growth factor [K08523]
  DAPK3 (107525638): death-associated protein kinase 3 [K08803; EC 2.7.11.1]
  DAPK2 (107533767): death-associated protein kinase 2 [K08803; EC 2.7.11.1]
  DAPK1 (107544922): death-associated protein kinase 1 isoform X1 [K08803; EC 2.7.11.1]
  ARAF (107541381): serine/threonine-protein kinase A-Raf [K08845; EC 2.7.11.1]
  E2F2 (107538329): transcription factor E2F2 [K09389]
  107545083: ras association domain-containing protein 1-like [K09850]
  CXCL8 (107534494): interleukin-8 [K10030]
  THBS1 (107543012): thrombospondin-1 isoform X1 [K16857]
  E2F1 (107527747): transcription factor E2F1 [K17454]
  UPK3A (107534843): uroplakin-3a [K19520]
